Riboflavin biosynthesis in Sphingomonas sabuli

Class: Cofactor biosynthesis. Proteins placed by automatic annotation (unreviewed entries).

Sub-pathway: 2-hydroxy-3-oxobutyl phosphate from D-ribulose 5-phosphate
Step 1 of 1: 3,4-dihydroxy-2-butanone-4-phosphate synthase (EC 4.1.99.12). Genes: ribB (H8M03_08900, A0A7G9L0J3)
  D-ribulose 5-phosphate = (2S)-2-hydroxy-3-oxobutyl phosphate + formate + H(+) [RHEA:18457]

Sub-pathway: 5-amino-6-(D-ribitylamino)uracil from GTP
Step 1 of 4: GTP cyclohydrolase II (EC 3.5.4.25). Genes: ribA (H8M03_08570, A0A7G9L0D4)
  GTP + 4 H2O = 2,5-diamino-6-hydroxy-4-(5-phosphoribosylamino)-pyrimidine + formate + 2 phosphate + 3 H(+) [RHEA:23704]

Sub-pathway: riboflavin from 2-hydroxy-3-oxobutyl phosphate and 5-amino-6-(D-ribitylamino)uracil
Step 1 of 2: 6,7-dimethyl-8-ribityllumazine synthase (EC 2.5.1.78). Genes: ribH (H8M03_08905, A0A7G9L0J4)
  (2S)-2-hydroxy-3-oxobutyl phosphate + 5-amino-6-(D-ribitylamino)uracil = 6,7-dimethyl-8-(1-D-ribityl)lumazine + phosphate + 2 H2O + H(+) [RHEA:26152]

Not placed at a step:
Other members. Genes: ribD (H8M03_08890, A0A7G9L0J1)
